Pathway: Drug metabolism - other enzymes - Mycobacterium shinjukuense
KEGG pathway mshj00983
Organism: Mycobacterium shinjukuense (Prokaryotes > Bacteria > Actinomycetota > Mycobacterium)
Genes are placed on KEGG's reference pathway by orthology. The organism may not use every step.
Class: Metabolism > Xenobiotics biodegradation and metabolism

Reactions:
* 5'-Deoxy-5-fluorocytidine => Doxifluridine (JP19/INN). 5'-Deoxy-5-fluorocytidine + H2O <=> 5'-Deoxy-5-fluorouridine + Ammonia (R08221, EC 3.5.4.5). Catalysed by cytidine deaminase: cdd (MSHI_25650).
* Doxifluridine (JP19/INN) => Fluorouracil (JP19/USP/INN). 5'-Deoxy-5-fluorouridine + Orthophosphate <=> 5-FU + 5-Deoxyribose-1-phosphate (R08222, EC 2.4.2.4). Catalysed by thymidine phosphorylase: deoA (MSHI_25640).
* 5-Fluorodeoxyuridine diphosphate => 5-Fluorodeoxyuridine triphosphate. ATP + 5-Fluorodeoxyuridine diphosphate <=> ADP + 5-Fluorodeoxyuridine triphosphate (R11895, EC 2.7.4.6). Catalysed by nucleoside-diphosphate kinase: ndkA (MSHI_07690).
* 5-Fluorodeoxyuridine triphosphate => 5-Fluorodeoxyuridine monophosphate. 5-Fluorodeoxyuridine triphosphate + H2O <=> 5-Fluorodeoxyuridine monophosphate + Diphosphate (R11896, EC 3.6.1.23). Catalysed by dUTP diphosphatase: dut (MSHI_20510).
* 5-Fluorouridine diphosphate => 5-Fluorouridine triphosphate. ATP + 5-Fluorouridine diphosphate <=> ADP + 5-Fluorouridine triphosphate (R11894, EC 2.7.4.6). Catalysed by nucleoside-diphosphate kinase: ndkA.
* Fluorouracil (JP19/USP/INN) <=> Floxuridine (USP/INN). 5-FU + 2-Deoxy-D-ribose 1-phosphate <=> 5-Fluorodeoxyuridine + Orthophosphate (R08230, EC 2.4.2.4). Catalysed by thymidine phosphorylase: deoA.
* 6-Methylmercaptopurine => 6-Methylthiopurine 5'-monophosphate ribonucleotide. 6-Methylmercaptopurine + 5-Phospho-alpha-D-ribose 1-diphosphate <=> 6-Methylthiopurine 5'-monophosphate ribonucleotide + Diphosphate (R08238, EC 2.4.2.8). Catalysed by hypoxanthine phosphoribosyltransferase: hpt (MSHI_37990).
* Mercaptopurine (INN) => 6-Thioinosine-5'-monophosphate. 6-Mercaptopurine + 5-Phospho-alpha-D-ribose 1-diphosphate <=> 6-Thioinosine-5'-monophosphate + Diphosphate (R08237, EC 2.4.2.8). Catalysed by hypoxanthine phosphoribosyltransferase: hpt.
* 6-Thioinosine-5'-monophosphate => 6-Thioxanthine 5'-monophosphate. 6-Thioinosine-5'-monophosphate + NAD+ + H2O <=> 6-Thioxanthine 5'-monophosphate + NADH + H+ (R08240, EC 1.1.1.205). Catalysed by IMP dehydrogenase: guaB3 (MSHI_26440), guaB (MSHI_26450).
* 6-Thioxanthine 5'-monophosphate => 6-Thioguanosine monophosphate. 6-Thioxanthine 5'-monophosphate + ATP + L-Glutamine + H2O <=> 6-Thioguanosine monophosphate + AMP + Diphosphate + L-Glutamate (R08244, EC 6.3.5.2). Catalysed by GMP synthase (glutamine-hydrolysing): guaA (MSHI_26320).
* 6-Mercaptopurine ribonucleoside triphosphate => 6-Thioinosine-5'-monophosphate. 6-Mercaptopurine ribonucleoside triphosphate + H2O <=> 6-Thioinosine-5'-monophosphate + Diphosphate (R08243, EC 3.6.1.66). Catalysed by XTP/dITP diphosphohydrolase: MSHI_05660.
* Tioguanine (INN) => 6-Thioguanosine monophosphate. Thioguanine + 5-Phospho-alpha-D-ribose 1-diphosphate <=> 6-Thioguanosine monophosphate + Diphosphate (R08245, EC 2.4.2.8). Catalysed by hypoxanthine phosphoribosyltransferase: hpt.
* Isoniazid (JP19/USP/INN) => N-Acetylisoniazid. Acetyl-CoA + Isoniazid <=> CoA + N-Acetylisoniazid (R08248, EC 2.3.1.5). Catalysed by arylamine N-acetyltransferase: nat (MSHI_38690).
* Acetylhydrazine => N,N'-Diacetylhydrazine. Acetyl-CoA + Acetylhydrazine <=> CoA + N,N'-Diacetylhydrazine (R08250, EC 2.3.1.5). Catalysed by arylamine N-acetyltransferase: nat.
* Hydrazine => Acetylhydrazine. Acetyl-CoA + Hydrazine <=> CoA + Acetylhydrazine (R11902, EC 2.3.1.5). Catalysed by arylamine N-acetyltransferase: nat.
* Isoniazid (JP19/USP/INN) => Isonicotinoyl radical. Isoniazid + Hydrogen peroxide <=> Isonicotinoyl radical + Diimine + 2 H2O (R11906, EC 1.11.1.21). Catalysed by catalase-peroxidase: katG (MSHI_12820).
